Gluconeogenesis in Novipirellula galeiformis

Class: Carbohydrate biosynthesis. Proteins placed by automatic annotation (unreviewed entries).

Member: pyruvate, water dikinase (EC 2.7.9.2). Genes: ppsA (Pla52o_39950, A0A5C6C8G1)
  pyruvate + ATP + H2O = phosphoenolpyruvate + AMP + phosphate + 2 H(+) [RHEA:11364]
Member: glucose-6-phosphate isomerase (EC 5.3.1.9). Genes: pgi_2 (Pla52o_37390, A0A5C6CBT6)
  alpha-D-glucose 6-phosphate = beta-D-fructose 6-phosphate [RHEA:11816]
Member: triose-phosphate isomerase (EC 5.3.1.1). Genes: tpiA (Pla52o_44210, A0A5C6C7C6)
  D-glyceraldehyde 3-phosphate = dihydroxyacetone phosphate [RHEA:18585]
Member: phosphoenolpyruvate carboxykinase (ATP) (EC 4.1.1.49). Genes: pckA (Pla52o_54610, A0A5C6BXT8)
  oxaloacetate + ATP = phosphoenolpyruvate + ADP + CO2 [RHEA:18617]
Member: pyruvate carboxylase (EC 6.4.1.1). Genes: cfiB (Pla52o_57680, A0A5C6BHZ2)
  hydrogencarbonate + pyruvate + ATP = oxaloacetate + ADP + phosphate + H(+) [RHEA:20844]
